(R)-pantothenate biosynthesis in Botrimarina colliarenosi

Class: Cofactor biosynthesis. Proteins placed by automatic annotation (unreviewed entries).

Sub-pathway: (R)-pantoate from 3-methyl-2-oxobutanoate
Step 1 of 2: 3-methyl-2-oxobutanoate hydroxymethyltransferase (EC 2.1.2.11). Genes: panB (Pla108_02880, A0A5C6AK00)
  (6R)-5,10-methylene-5,6,7,8-tetrahydrofolate + 3-methyl-2-oxobutanoate + H2O = 2-dehydropantoate + (6S)-5,6,7,8-tetrahydrofolate [RHEA:11824]

Sub-pathway: (R)-pantothenate from (R)-pantoate and beta-alanine
Step 1 of 1: pantoate--beta-alanine ligase (AMP-forming) (EC 6.3.2.1). Genes: panC (Pla108_24720, A0A5C6ABL9)
  (R)-pantoate + beta-alanine + ATP = (R)-pantothenate + AMP + diphosphate + H(+) [RHEA:10912]
